Release of apoptotic factors from the mitochondria

Organism: Xenopus tropicalis
Source: Reactome R-XTR-111457

Inferred computationally, by protein orthology, from the curated human pathway; names of forms and residue numbers follow that pathway's proteins.

Part of: Apoptotic factor-mediated response

Evidence (PubMed): 12941691, 12660240, 10913597, 15077149

Steps, following the curated links (steps without a link are placed after those that make their inputs):

Reaction 1: Release of SMAC (DIABLO) from mitochondria
Reaction: DIABLO [mitochondrial intermembrane space] -> DIABLO [cytosol]
Positive regulators: Activated BAX [mitochondrial outer membrane]
Where:
  Activated BAX = complex of 2 Ghost homologue of BAX
Evidence (PubMed): 12941691, 12660240, 17724022, 10929711
Follows, from another pathway: Translocation of tBID to mitochondria (in Activation of BID and translocation to mitochondria)
Leads to: step 2

Reaction 2: SMAC (DIABLO) forms dimer
Reaction: 2 DIABLO -> DIABLO dimer
Compartment: cytosol
Where:
  DIABLO dimer = complex of 2 DIABLO
Evidence (PubMed): 25650938, 10972280, 17724022

Reaction 3: Release of Cytochrome c from mitochondria
Reaction: CYCS [mitochondrial intermembrane space] -> CYCS [cytosol]
Positive regulators: Activated BAX [mitochondrial outer membrane] | GSDME:cardiolipin [mitochondrial outer membrane]
Where:
  GSDME:cardiolipin = complex of GSDME(1-270), CL
  CL = cardiolipin
Evidence (PubMed): 12941691, 12660240
Follows, from another pathway: Translocation of tBID to mitochondria (in Activation of BID and translocation to mitochondria)
Leads on, in another pathway, to: Formation of apoptosome; CYCS binds to APAF1 (in Formation of apoptosome); Cytochrome c-mediated apoptotic response

Reaction 4: Release of SEPT4 from mitochondria
Reaction: septin4 [mitochondrial outer membrane] -> septin4 [cytosol]
Evidence (PubMed): 21695558, 21949740, 21869827, 15837787, 15122323, 21185211, 11146656, 15029247

Genes (4): cycs, diablo, gsdme, septin4